(R,R)-butane-2,3-diol biosynthesis in Paenibacillus apii

Class: Polyol metabolism. Proteins placed by automatic annotation (unreviewed entries).

Sub-pathway: (R,R)-butane-2,3-diol from pyruvate
Step 2 of 3: acetolactate decarboxylase (EC 4.1.1.5). Genes: budA (G5B47_15450, A0A6M1PNU1)
  (2S)-2-acetolactate + H(+) = (R)-acetoin + CO2 [RHEA:21580]
